# Mismatch repair - Tetrapisispora phaffii
KEGG pathway tpf03430
Organism: Tetrapisispora phaffii (Eukaryotes > Fungi > Ascomycetes > Saccharomycetes)
Genes are placed on KEGG's reference pathway by orthology. The organism may not use every step.
Class: Genetic Information Processing > Replication and repair

DNA mismatch repair (MMR) is a highly conserved biological pathway that plays a key role in maintaining genomic stability. MMR corrects DNA mismatches generated during DNA replication, thereby preventing mutations from becoming permanent in dividing cells. MMR also suppresses homologous recombination and was recently shown to play a role in DNA damage signaling. Defects in MMR are associated with genome-wide instability, predisposition to certain types of cancer including HNPCC, resistance to certain chemotherapeutic agents, and abnormalities in meiosis and sterility in mammalian systems. The Escherichia coli MMR pathway has been extensively studied and is well characterized. In E. coli, the mismatch-activated MutS-MutL-ATP complex licenses MutH to incise the nearest unmethylated GATC sequence. UvrD and an exonuclease generate a gap. This gap is filled by pol III and DNA ligase. The GATC sites are then methylated by Dam. Several human MMR proteins have been identified based on their homology to E. coli MMR proteins. These include human homologs of MutS and MutL. Although E. coli MutS and MutL proteins are homodimers, human MutS and MutL homologs are heterodimers. The role of hemimethylated dGATC sites as a signal for strand discrimination is not conserved from E. coli to human. Human MMR is presumed to be nick-directed in vivo, and is thought to discriminate daughter and template strands using a strand-specific nick.

## Genes
TPHA0B01310 (TPHA_0B01310): hypothetical protein [K03657; EC 5.6.2.4]
TPHA0F01490 (TPHA_0F01490): hypothetical protein [K10858]
TPHA0C03640 (TPHA_0C03640): hypothetical protein [K08734]
TPHA0B03370 (TPHA_0B03370): hypothetical protein [K08737]
TPHA0A00740 (TPHA_0A00740): hypothetical protein [K08735]
TPHA0H02400 (TPHA_0H02400): hypothetical protein [K08736]
TPHA0D01330 (TPHA_0D01330): hypothetical protein [K08739]
TPHA0F03230 (TPHA_0F03230): hypothetical protein [K10754]
TPHA0A00710 (TPHA_0A00710): hypothetical protein [K10755]
TPHA0O00240 (TPHA_0O00240): hypothetical protein [K10755]
TPHA0M01430 (TPHA_0M01430): hypothetical protein [K10756]
TPHA0P01200 (TPHA_0P01200): hypothetical protein [K10756]
TPHA0M01470 (TPHA_0M01470): hypothetical protein [K04802]
TPHA0C00380 (TPHA_0C00380): hypothetical protein [K10746; EC 3.1.-.-]
TPHA0K01560 (TPHA_0K01560): hypothetical protein [K07466]
TPHA0P01430 (TPHA_0P01430): hypothetical protein [K10739]
TPHA0C04580 (TPHA_0C04580): hypothetical protein [K02327; EC 2.7.7.7]
TPHA0J03100 (TPHA_0J03100): hypothetical protein [K02328]
TPHA0B04060 (TPHA_0B04060): hypothetical protein [K03504]
TPHA0D04570 (TPHA_0D04570): hypothetical protein [K10747; EC 6.5.1.1, 6.5.1.6, 6.5.1.7]
